Pathway: RNA polymerase - Pseudomonas monteilii SB3078
KEGG pathway pmon03020
Organism: Pseudomonas monteilii SB3078 (Prokaryotes > Bacteria > other Gammaproteobacteria > Pseudomonas)
The steps and any description are KEGG's general ones. This genome's genes are matched to them by orthology.
Class: Genetic Information Processing > Transcription

Genes
* rpoB (X969_00650): DNA-directed RNA polymerase subunit beta [K03043; EC 2.7.7.6]
* X969_00655: DNA-directed RNA polymerase subunit beta' [K03046; EC 2.7.7.6]
* X969_00810: DNA-directed RNA polymerase subunit alpha [K03040; EC 2.7.7.6]
* X969_25450: DNA-directed RNA polymerase subunit omega [K03060; EC 2.7.7.6]
